Redox homeostasis > ascorbate-based redox regulation > ascorbate peroxidase (APX)
Oryza alta, MapMan bin assignment (PLAZA 5.0)

Identifier: 10.5.1
Parent bin: Redox homeostasis > ascorbate-based redox regulation

Genes assigned to this bin (20):
GWHGAZTO001875 GWHGAZTO014422 GWHGAZTO014427 GWHGAZTO018990 GWHGAZTO023450 GWHGAZTO028476 GWHGAZTO029671 GWHGAZTO031271 GWHGAZTO049674 GWHGAZTO052493 GWHGAZTO065834 GWHGAZTO070619 GWHGAZTO078111 GWHGAZTO079352 GWHGAZTO080970 GWHGAZTO081363 GWHGAZTO093199 GWHGAZTO096246 GWHGAZTO098894 GWHGAZTO098895
